# N-Glycan biosynthesis - Danio rerio (zebrafish)
KEGG pathway dre00510
Organism: Danio rerio (zebrafish) (Eukaryotes > Animals > Fishes > Cypriniformes)
Derived from the reference map by orthology, which does not show that the pathway is active here.
Class: Metabolism > Glycan biosynthesis and metabolism

N-glycans or asparagine-linked glycans are major constituents of glycoproteins in eukaryotes. N-glycans are covalently attached to asparagine with the consensus sequence of Asn-X-Ser/Thr by an N-glycosidic bond, GlcNAc b1- Asn. Biosynthesis of N-glycans begins on the cytoplasmic face of the ER membrane with the transferase reaction of UDP-GlcNAc and the lipid-like precursor P-Dol (dolichol phosphate) to generate GlcNAc a1- PP-Dol. After sequential addition of monosaccharides by ALG glycosyltransferases, the N-glycan precursor is attached by the OST (oligosaccharyltransferase) complex to the polypeptide chain that is being synthesized and translocated through the ER membrane. The protein-bound N-glycan precursor is subsequently trimmed, extended, and modified in the ER and Golgi by a complex series of reactions catalyzed by membrane-bound glycosidases and glycosyltransferases. N-glycans thus synthesized are classified into three types: high-mannose type, complex type, and hybrid type. Defects in N-glycan biosynthesis lead to a variety of human diseases known as congenital disorders of glycosylation.

[N-glycan precursor biosynthesis (module M00055, complete in this genome)]
1. Dolichyl phosphate => N-Acetyl-D-glucosaminyldiphosphodolichol. UDP-N-acetyl-alpha-D-glucosamine + Dolichyl phosphate <=> UMP + N-Acetyl-D-glucosaminyldiphosphodolichol (R05969, EC 2.7.8.15). Catalysed by UDP-N-acetylglucosamine--dolichyl-phosphate N-acetylglucosaminephosphotransferase: dpagt1 (566539).
2. N-Acetyl-D-glucosaminyldiphosphodolichol => N,N'-Chitobiosyldiphosphodolichol. UDP-N-acetyl-D-glucosamine + N-Acetyl-D-glucosaminyldiphosphodolichol <=> UDP + N,N'-Chitobiosyldiphosphodolichol (R05970, EC 2.4.1.141). Catalysed by beta-1,4-N-acetylglucosaminyltransferase: zgc:92907 (436733), alg13 (557181); beta-1,4-N-acetylglucosaminyltransferase: alg14 (450072).
3. N,N'-Chitobiosyldiphosphodolichol => (GlcNAc)2 (Man)1 (PP-Dol)1. GDP-D-mannose + N,N'-Chitobiosyldiphosphodolichol <=> GDP + G00003 (R05972, EC 2.4.1.142). Catalysed by beta-1,4-mannosyltransferase: alg1 (334161).
4. (GlcNAc)2 (Man)1 (PP-Dol)1 => (GlcNAc)2 (Man)2 (PP-Dol)1. GDP-D-mannose + G00003 <=> GDP + G00004 (R05973, EC 2.4.1.132). Catalysed by alpha-1,3/alpha-1,6-mannosyltransferase: alg2 (403068).
5. (GlcNAc)2 (Man)2 (PP-Dol)1 => (GlcNAc)2 (Man)3 (PP-Dol)1. GDP-D-mannose + G00004 <=> GDP + G00005 (R06238, EC 2.4.1.257). Catalysed by alpha-1,3/alpha-1,6-mannosyltransferase: alg2.
6. (GlcNAc)2 (Man)3 (PP-Dol)1 => (GlcNAc)2 (Man)4 (PP-Dol)1. G00005 + GDP-D-mannose <=> G10526 + GDP (R06127, EC 2.4.1.131). Catalysed by alpha-1,2-mannosyltransferase: alg11 (407614).
7. (GlcNAc)2 (Man)4 (PP-Dol)1 => (GlcNAc)2 (Man)5 (PP-Dol)1. G10526 + GDP-D-mannose <=> G00006 + GDP (R06128, EC 2.4.1.131). Catalysed by alpha-1,2-mannosyltransferase: alg11.
8. (GlcNAc)2 (Man)5 (PP-Dol)1 => (GlcNAc)2 (Man)6 (PP-Dol)1. Dolichyl phosphate D-mannose + G00006 <=> Dolichyl phosphate + G10595 (R06258, EC 2.4.1.258). Catalysed by alpha-1,3-mannosyltransferase: alg3 (553725).
9. (GlcNAc)2 (Man)6 (PP-Dol)1 => (GlcNAc)2 (Man)7 (PP-Dol)1. Dolichyl phosphate D-mannose + G10595 <=> Dolichyl phosphate + G10596 (R06259, EC 2.4.1.259). Catalysed by alpha-1,2-mannosyltransferase: alg9 (393598).
10. (GlcNAc)2 (Man)7 (PP-Dol)1 => (GlcNAc)2 (Man)8 (PP-Dol)1. Dolichyl phosphate D-mannose + G10596 <=> Dolichyl phosphate + G10597 (R06260, EC 2.4.1.260). Catalysed by alpha-1,6-mannosyltransferase: alg12 (569494).
11. (GlcNAc)2 (Man)8 (PP-Dol)1 => (GlcNAc)2 (Man)9 (PP-Dol)1. Dolichyl phosphate D-mannose + G10597 <=> Dolichyl phosphate + G00007 (R06261, EC 2.4.1.261). Catalysed by alpha-1,2-mannosyltransferase: alg9.
12. From the substrate of step 1: Dolichyl phosphate => Dolichyl beta-D-glucosyl phosphate. UDP-glucose + Dolichyl phosphate <=> UDP + Dolichyl beta-D-glucosyl phosphate (R01005, EC 2.4.1.117). Catalysed by dolichyl-phosphate beta-glucosyltransferase: alg5 (751635).
13. Dolichyl beta-D-glucosyl phosphate + (GlcNAc)2 (Man)9 (PP-Dol)1 => (Glc)1 (GlcNAc)2 (Man)9 (PP-Dol)1. Dolichyl D-glucosyl phosphate + G00007 <=> Dolichyl phosphate + G10598 (R06262, EC 2.4.1.267). Catalysed by alpha-1,3-glucosyltransferase: alg6 (445327).
14. (Glc)1 (GlcNAc)2 (Man)9 (PP-Dol)1 => (Glc)2 (GlcNAc)2 (Man)9 (PP-Dol)1. Dolichyl D-glucosyl phosphate + G10598 <=> Dolichyl phosphate + G10599 (R06263, EC 2.4.1.265). Catalysed by alpha-1,3-glucosyltransferase: alg8 (327601).
15. (Glc)2 (GlcNAc)2 (Man)9 (PP-Dol)1 => (Glc)3 (GlcNAc)2 (Man)9 (PP-Dol)1. Dolichyl D-glucosyl phosphate + G10599 <=> Dolichyl phosphate + G00008 (R06264, EC 2.4.1.256). Catalysed by alpha-1,2-glucosyltransferase: alg10 (100331575).

[N-glycan biosynthesis, complex type (module M00075, complete in this genome)]
1. (GlcNAc)3 (Man)5 (Asn)1 => (GlcNAc)3 (Man)3 (Asn)1. G00013 + 2 H2O <=> G00014 + 2 alpha-D-Mannose (R05984, EC 3.2.1.114). Catalysed by alpha-mannosidase II: man2a2 (100333987), man2a1 (560219).
2. (GlcNAc)3 (Man)3 (Asn)1 => (GlcNAc)4 (Man)3 (Asn)1. UDP-N-acetyl-D-glucosamine + G00014 <=> UDP + G00015 (R05985, EC 2.4.1.143). Catalysed by alpha-1,6-mannosyl-glycoprotein beta-1,2-N-acetylglucosaminyltransferase: mgat2 (100000478), si:ch73-91k6.2 (100536673).
3. (GlcNAc)4 (Man)3 (Asn)1 => (GlcNAc)5 (Man)3 (Asn)1. UDP-N-acetyl-D-glucosamine + G00015 <=> UDP + G00019 (R05986, EC 2.4.1.144). Catalysed by beta-1,4-mannosyl-glycoprotein beta-1,4-N-acetylglucosaminyltransferase: mgat3a (553676), mgat3b (570828).
4. From the product of step 2: (GlcNAc)4 (Man)3 (Asn)1 => (GlcNAc)5 (Man)3 (Asn)1. UDP-N-acetyl-D-glucosamine + G00015 <=> UDP + G00020 (R05987, EC 2.4.1.145). Catalysed by alpha-1,3-mannosylglycoprotein beta-1,4-N-acetylglucosaminyltransferase A/B: mgat4b (431727), mgat4a (563038), zgc:154054 (777616).
5. (GlcNAc)5 (Man)3 (Asn)1 => (GlcNAc)6 (Man)3 (Asn)1. UDP-N-acetyl-D-glucosamine + G00020 <=> UDP + G00021 (R05991, EC 2.4.1.155). Catalysed by alpha-1,3(6)-mannosylglycoprotein beta-1,6-N-acetyl-glucosaminyltransferase: mgat5 (724006); mannosyl alpha-1,6-glycoprotein beta-1,6-N-acetyl-glucosaminyltransferase, isozyme B: mgat5b (101884072).
6. (GlcNAc)6 (Man)3 (Asn)1 => (GlcNAc)7 (Man)3 (Asn)1. UDP-N-acetyl-D-glucosamine + G00021 <=> UDP + G00022 (R05992, EC 2.4.1.201). Catalysed by alpha-1,3-mannosylglycoprotein beta-1,4-N-acetylglucosaminyltransferase C: mgat4c (100333333), zgc:101663 (492796).
7. From the product of step 2: (GlcNAc)4 (Man)3 (Asn)1 => Core fucose. GDP-L-fucose + G00015 <=> GDP + Core fucose (R05988, EC 2.4.1.68). Catalysed by glycoprotein 6-alpha-L-fucosyltransferase: fut8b (100331714), fut8a (797512).
8. Core fucose => (Gal)2 (GlcNAc)4 (LFuc)1 (Man)3 (Asn)1. 2 UDP-D-galactose + Core fucose <=> 2 UDP + G00017 (R05989, EC 2.4.1.38). Catalysed by beta-1,4-galactosyltransferase 1: b4galt1 (550425), b4galt1l (768123); beta-1,4-galactosyltransferase 2: b4galt2 (100148828); beta-1,4-galactosyltransferase 3: si:dkey-199f5.8 (556544), b4galt3 (561756).
9. (Gal)2 (GlcNAc)4 (LFuc)1 (Man)3 (Asn)1 => DS 3. 2 CMP-N-acetylneuraminate + G00017 <=> 2 CMP + DS 3 (R05990, EC 2.4.3.1). Catalysed by beta-galactoside alpha-2,6-sialyltransferase (sialyltransferase 1): st6gal1 (445376).

[N-glycan precursor trimming (module M00073, complete in this genome)]
1. (Glc)3 (GlcNAc)2 (Man)9 (Asn)1 => (Glc)2 (GlcNAc)2 (Man)9 (Asn)1. H2O + G00009 <=> beta-D-Glucose + G00171 (R05979, EC 3.2.1.106). Catalysed by mannosyl-oligosaccharide glucosidase: mogs (567913).
2. (Glc)2 (GlcNAc)2 (Man)9 (Asn)1 => (Glc)1 (GlcNAc)2 (Man)9 (Asn)1. H2O + G00171 <=> D-Glucose + G00010 (R05980, EC 3.2.1.207). Catalysed by mannosyl-oligosaccharide alpha-1,3-glucosidase: ganaba (100126019), ganabb (100334730).
3. (Glc)1 (GlcNAc)2 (Man)9 (Asn)1 => (GlcNAc)2 (Man)9 (Asn)1. H2O + G00010 <=> D-Glucose + G00011 (R05981, EC 3.2.1.207). Catalysed by mannosyl-oligosaccharide alpha-1,3-glucosidase: ganaba, ganabb.
4. (GlcNAc)2 (Man)9 (Asn)1 => (GlcNAc)2 (Man)8 (Asn)1. H2O + G00011 <=> D-Mannose + G10694 (R06722, EC 3.2.1.209). Catalysed by endoplasmic reticulum Man9GlcNAc2 1,2-alpha-mannosidase: man1b1b (556237), man1b1a (562592).
5. (GlcNAc)2 (Man)8 (Asn)1 => (GlcNAc)2 (Man)5 (Asn)1. G10694 + 3 H2O <=> G00012 + 3 D-Mannose (R12479, EC 3.2.1.113). Catalysed by mannosyl-oligosaccharide alpha-1,2-mannosidase: 101882461, man1a2 (335538), man1b1b, man1b1a, man1a1 (566078).

[Further reactions]
- (Glc)3 (GlcNAc)2 (Man)9 (PP-Dol)1 + Protein asparagine => Dolichyl diphosphate + (Glc)3 (GlcNAc)2 (Man)9 (Asn)1. Protein asparagine + G00008 <=> Dolichyl diphosphate + G00009 (R05976, EC 2.4.99.18). Catalysed by dolichyl-diphosphooligosaccharide---protein glycosyltransferase subunit 4: ost4 (100534615); dolichyl-diphosphooligosaccharide---protein glycosyltransferase: stt3a (266797), stt3b (323918); dolichyl-diphosphooligosaccharide---protein glycosyltransferase subunit 1 (ribophorin I): rpn1 (325561); dolichyl-diphosphooligosaccharide---protein glycosyltransferase subunit 2 (ribophorin II): rpn2 (335985); dolichyl-diphosphooligosaccharide---protein glycosyltransferase subunit DAD1/OST2: dad1 (566527); dolichyl-diphosphooligosaccharide---protein glycosyltransferase subunit 3/6: tusc3 (553582); dolichyl-diphosphooligosaccharide---protein glycosyltransferase subunit DDOST/WBP1: ddost (406408); dolichyl-diphosphooligosaccharide---protein glycosyltransferase subunit MAGT1/TUSC3: magt1 (324944), tusc3 (553582); oligosaccharyltransferase complex subunit OSTC: ostc (393239); transmembrane protein 258: tmem258 (393742); dolichyl-diphosphooligosaccharide--protein glycosyltransferase subunit KCP2: krtcap2 (751643).
- Dolichol => Dolichyl phosphate. CTP + Dolichol <=> CDP + Dolichyl phosphate (R01018, EC 2.7.1.108). Catalysed by dolichol kinase: dolk (799960).
- GDP-mannose + Dolichyl phosphate => Dolichyl phosphate D-mannose. GDP-mannose + Dolichyl phosphate <=> GDP + Dolichyl phosphate D-mannose (R01009, EC 2.4.1.83). Catalysed by dolichol-phosphate mannosyltransferase: dpm1 (445202); dolichol phosphate-mannose biosynthesis regulatory protein: dpm2 (796295); dolichol-phosphate mannosyltransferase subunit 3: dpm3 (393782).
- (GlcNAc)2 (Man)5 (Asn)1 => (GlcNAc)3 (Man)5 (Asn)1. UDP-N-acetyl-D-glucosamine + G00012 <=> UDP + G00013 (R05983, EC 2.4.1.101). Catalysed by alpha-1,3-mannosyl-glycoprotein beta-1,2-N-acetylglucosaminyltransferase: mgat1a (393649), mgat1b (558524).
- Dolichyl diphosphate => Dolichyl phosphate. Dolichyl diphosphate + H2O <=> Dolichyl phosphate + Orthophosphate (R01004, EC 3.6.1.43). Catalysed by dolichyldiphosphatase: dolpp1 (474331).
- Polyprenol => Dolichol. Dolichol + NADP+ <=> Polyprenol + NADPH + H+ (R12299, EC 1.3.1.94). Catalysed by 3-oxo-5-alpha-steroid 4-dehydrogenase 3 / polyprenol reductase: srd5a3 (560717).
- Polyprenol => ditrans,polycis-Polyprenal. Polyprenol + NAD+ <=> ditrans,polycis-Polyprenal + NADH + H+ (R13402, EC 1.1.1.441). Catalysed by polyprenol dehydrogenase [NAD(P)H]: dhrsx (100318301).
- ditrans,polycis-Polyprenal => Dolichal. Dolichal + NADP+ <=> ditrans,polycis-Polyprenal + NADPH + H+ (R13444, EC 1.3.1.94). Catalysed by 3-oxo-5-alpha-steroid 4-dehydrogenase 3 / polyprenol reductase: srd5a3.
- Dolichal => Dolichol. Dolichol + NADP+ <=> Dolichal + NADPH + H+ (R13403, EC 1.1.1.441). Catalysed by polyprenol dehydrogenase [NAD(P)H]: dhrsx.

[Interactions and regulation]
- man1b1b/man1b1a is linked to man1a2/man1a1/101882461 [MAN1A_C] (relation type not given).
- man1a2/man1a1/101882461 [MAN1A_C] is linked to mgat1a/mgat1b (relation type not given).

[Other genes on the map]
- st6gal2a (403116): beta-galactoside alpha-2,6-sialyltransferase 2 [K00779; EC 2.4.3.1]
- st6gal2b (797439): beta-galactoside alpha-2,6-sialyltransferase 2b [K00779; EC 2.4.3.1]

[Compounds on the reference map, across all species]
GDP-mannose; Dolichyl phosphate; Dolichol; Dolichyl diphosphate; Dolichyl beta-D-glucosyl phosphate; Protein asparagine; Dolichyl phosphate D-mannose; N-Acetyl-D-glucosaminyldiphosphodolichol; N,N'-Chitobiosyldiphosphodolichol; (GlcNAc)2 (Man)1 (PP-Dol)1; (GlcNAc)2 (Man)2 (PP-Dol)1; (GlcNAc)2 (Man)3 (PP-Dol)1; (GlcNAc)2 (Man)5 (PP-Dol)1; (GlcNAc)2 (Man)9 (PP-Dol)1; (Glc)3 (GlcNAc)2 (Man)9 (PP-Dol)1; (Glc)3 (GlcNAc)2 (Man)9 (Asn)1; (Glc)1 (GlcNAc)2 (Man)9 (Asn)1; (GlcNAc)2 (Man)9 (Asn)1; (GlcNAc)2 (Man)5 (Asn)1; (GlcNAc)3 (Man)5 (Asn)1; (GlcNAc)3 (Man)3 (Asn)1; (GlcNAc)4 (Man)3 (Asn)1; Core fucose; (Gal)2 (GlcNAc)4 (LFuc)1 (Man)3 (Asn)1; DS 3; (GlcNAc)5 (Man)3 (Asn)1; (GlcNAc)5 (Man)3 (Asn)1; (GlcNAc)6 (Man)3 (Asn)1; (GlcNAc)7 (Man)3 (Asn)1; (Glc)2 (GlcNAc)2 (Man)9 (Asn)1; (GlcNAc)2 (Man)4 (PP-Dol)1; (GlcNAc)2 (Man)6 (PP-Dol)1; (GlcNAc)2 (Man)7 (PP-Dol)1; (GlcNAc)2 (Man)8 (PP-Dol)1; (Glc)1 (GlcNAc)2 (Man)9 (PP-Dol)1; (Glc)2 (GlcNAc)2 (Man)9 (PP-Dol)1

[Modules complete in this genome]
- N-glycan precursor biosynthesis (M00055)
- N-glycosylation by oligosaccharyltransferase (M00072)
- N-glycan precursor trimming (M00073)
- N-glycan biosynthesis, complex type (M00075)

[References]
- Schutzbach JS. The role of the lipid matrix in the biosynthesis of dolichyl-linked oligosaccharides. Glycoconj J 14:175-82 (1997) PMID:9111134
- Oriol R et al. Common origin and evolution of glycosyltransferases using Dol-P-monosaccharides as donor substrate. Mol Biol Evol 19:1451-63 (2002)
- Thiel C et al. A new type of congenital disorders of glycosylation (CDG-Ii) provides new insights into the early steps of dolichol-linked oligosaccharide biosynthesis. J Biol Chem 278:22498-505 (2003)
- Cipollo JF et al. The yeast ALG11 gene specifies addition of the terminal alpha 1,2-Man to the Man5GlcNAc2-PP-dolichol N-glycosylation intermediate formed on the cytosolic side of the endoplasmic reticulum. J Biol Chem 276:21828-40 (2001)
- Frank CG and Aebi M. ALG9 mannosyltransferase is involved in two different steps of lipid-linked oligosaccharide biosynthesis. Glycobiology 15:1156-63 (2005)
- O'Reilly MK et al. In vitro evidence for the dual function of Alg2 and Alg11: essential mannosyltransferases in N-linked glycoprotein biosynthesis. Biochemistry 45:9593-603 (2006)
